Organism: Homo sapiens
Evidence: text mining, prediction, high-throughput screens or automatic expansion of pathway diagrams; not curated as such by hand

Text-mined or predicted regulation:
Transcription factors without a cited paper, each regulates transcription of [this gene product]: CTCF, EGR1, ETS1, FOXA1 [PAZAR, DoRothEA confidence D]

Target: GIMAP8
Identifier: Q8ND71
Protein name: GTPase IMAP family member 8